PCDHB9: predicted functional interactions
Reactome functional interaction network. Organism: Homo sapiens.

- PCDHB9 has a predicted functional interaction (classifier score) with PCDHB10 (0.90), PCDHB11 (0.90), PCDHB3 (0.96), PCDHB4 (0.88).